methylerythritol phosphate pathway I

Organism: Capsella grandiflora
Source: CgrandifloraCyc enzyme list, placed on PMN pathways by enzyme name (computationally predicted pathway/genome database)

Identifier: NONMEVIPP-PWY
Synonyms: nonmevalonate isopentenyl diphosphate biosynthesis; methylerythritol phosphate degradation; MEP degradation; deoxyxylulose phosphate pathway; DOXP pathway; Rohmer pathway; isopentenyl diphosphate biosynthesis -- mevalonate-independent; nonmevalonate isoprenoid pathway; MEP pathway
Pathway class: Methylerythritol Phosphate Pathways
Part of: superpathway of geranylgeranyl diphosphate biosynthesis II (via MEP)
Linked pathways: 3-methylbut-3-en-1-yl diphosphate -> geranyl diphosphate biosynthesis -> Polyprenyl Biosynthesis; prenyl diphosphate -> geranyl diphosphate biosynthesis; D-glyceraldehyde 3-phosphate -> Glycolysis; pyruvate -> Glycolysis
Evidence in the reference record: experimental

Summary (from the reference record of this pathway):
General Information: The biosynthesis of isopentenyl diphosphate (IPP) occurs via two distinct routes: the mevalonate pathway I (MVA pathway) and the methylerythritol phosphate pathway I (MEP pathway, this pathway). In the former, IPP is synthesized from the condensation of three acetyl-CoA molecules; in contrast, in the MEP pathway IPP is synthesized via the condensation of pyruvate and D-glyceraldehyde 3-phosphate. For many years, the MVA pathway was considered to be the sole source of IPP in all living organisms, however, several inconsistencies led to the discovery of the MEP pathway in bacteria and plants. In plants the MVA pathway is located in the cytosol whilst the MEP pathway is found in plastids. In addition to the plastids of plants, the MEP pathway is present in many bacteria. However, it is not present in mammals.

Steps:
1. H+ + pyruvate + D-glyceraldehyde 3-phosphate => 1-deoxy-D-xylulose 5-phosphate + CO2 (EC 2.2.1.7; DXS-RXN)
   enzyme: 1-deoxy-D-xylulose-5-phosphate synthase, encoded by Cagra.1954s0006, Cagra.7526s0017, Cagra.3366s0017
2. 1-deoxy-D-xylulose 5-phosphate + NADPH + H+ => 2-C-methyl-D-erythritol 4-phosphate + NADP+ (EC 1.1.1.267; DXPREDISOM-RXN)
   enzyme: 1-deoxy-D-xylulose 5-phosphate reductoisomerase, encoded by Cagra.5118s0013
3. H+ + 2-C-methyl-D-erythritol 4-phosphate + CTP => 4-(cytidine 5'-diphospho)-2-C-methyl-D-erythritol + diphosphate (EC 2.7.7.60; 2.7.7.60-RXN)
   enzyme: 2-C-methyl-D-erythritol 4-phosphate cytidylyltransferase, encoded by Cagra.0534s0041
4. 4-(cytidine 5'-diphospho)-2-C-methyl-D-erythritol + ATP => H+ + 2-phospho-4-(cytidine 5'-diphospho)-2-C-methyl-D-erythritol + ADP (EC 2.7.1.148; 2.7.1.148-RXN)
   enzyme: 4-(cytidine 5'-diphospho)-2-C-methyl-D-erythritol kinase, encoded by Cagra.1105s0001
5. 2-phospho-4-(cytidine 5'-diphospho)-2-C-methyl-D-erythritol => 2-C-methyl-D-erythritol-2,4-cyclodiphosphate + CMP (EC 4.6.1.12; RXN0-302)
   enzyme: 2-C-methyl-D-erythritol 2,4-cyclodiphosphate synthase, encoded by Cagra.0062s0041
6. 2-C-methyl-D-erythritol-2,4-cyclodiphosphate + a reduced flavodoxin => (E)-4-hydroxy-3-methylbut-2-en-1-yl diphosphate + an oxidized flavodoxin + H2O + H+ (EC 1.17.7.3; RXN-15878)
   no enzyme is linked to this step in the database
7. (E)-4-hydroxy-3-methylbut-2-en-1-yl diphosphate + 2 reduced ferredoxin [iron-sulfur] cluster + 2 H+ => 3-methylbut-3-en-1-yl diphosphate + 2 oxidized ferredoxin [iron-sulfur] cluster + H2O (EC 1.17.7.4; ISPH2-RXN)
   enzyme: isopentenyl-diphosphate:NAD(P)+ oxidoreductase, encoded by Cagra.6777s0018
8. 3-methylbut-3-en-1-yl diphosphate <=> prenyl diphosphate (EC 5.3.3.2; IPPISOM-RXN)
   enzyme: isopentenyl-diphosphate Delta-isomerase, encoded by Cagra.1194s0025, Cagra.1725s0043, Cagra.0434s0009
9. (E)-4-hydroxy-3-methylbut-2-en-1-yl diphosphate + 2 reduced ferredoxin [iron-sulfur] cluster + 2 H+ => prenyl diphosphate + 2 oxidized ferredoxin [iron-sulfur] cluster + H2O (EC 1.17.7.4; RXN0-884)
   enzyme: dimethylallyl-diphosphate:NAD(P)+ oxidoreductase, encoded by Cagra.6777s0018
   follows step 6

Genes (11): Cagra.1954s0006, Cagra.7526s0017, Cagra.3366s0017, Cagra.5118s0013, Cagra.0534s0041, Cagra.1105s0001, Cagra.0062s0041, Cagra.6777s0018, Cagra.1194s0025, Cagra.1725s0043, Cagra.0434s0009
